Cytoskeleton organisation > plastid movement > WEB1-PMI2 actin filament reorganisation complex
Triticum aestivum, MapMan bin assignment (PLAZA 5.0)

Identifier: 20.5.7
Parent bin: Cytoskeleton organisation > plastid movement
Child terms with annotated genes: Cytoskeleton organisation > plastid movement > WEB1-PMI2 actin filament reorganisation complex > component WEB1 (6); Cytoskeleton organisation > plastid movement > WEB1-PMI2 actin filament reorganisation complex > component PMI2 (3)

Cytoskeleton organisation > plastid movement > WEB1-PMI2 actin filament reorganisation complex > component WEB1 (6):
LOC123044188, LOC123052067, LOC123054833, LOC123131863, LOC123187930, TraesCS1D03G0601400

Cytoskeleton organisation > plastid movement > WEB1-PMI2 actin filament reorganisation complex > component PMI2 (3):
- LOC123061820 (protein PLASTID MOVEMENT IMPAIRED 2)
- LOC123070511 (protein PLASTID MOVEMENT IMPAIRED 2)
- LOC123078925 (protein PLASTID MOVEMENT IMPAIRED 2)
